L-phenylalanine degradation in Pseudonocardia petroleophila

Class: Amino-acid degradation. Proteins placed by automatic annotation (unreviewed entries).

Other members. Genes: fahA (H6H00_24745, A0A7G7MEW3)
